A KEGG organism pathway
Organism: Larus michahellis (yellow-legged gull) (Eukaryotes > Animals > Birds > other Neoaves)
Genes are placed on KEGG's reference pathway by orthology. The organism may not use every step.
Only part of this genome's gene assignments is listed here.

[Genes]
* PSMA1 (141742764): 20S proteasome subunit alpha 6 [K02725; EC 3.4.25.1]
* PSMA2 (141739071): 20S proteasome subunit alpha 2 [K02726; EC 3.4.25.1]
* PSMA3 (141742131): 20S proteasome subunit alpha 7 [K02727; EC 3.4.25.1]
* PSMA4 (141748831): 20S proteasome subunit alpha 3 [K02728; EC 3.4.25.1]
* PSMA5 (141733513): 20S proteasome subunit alpha 5 [K02729; EC 3.4.25.1]
* PSMA6 (141742565): 20S proteasome subunit alpha 1 [K02730; EC 3.4.25.1]
* PSMA7 (141750516): (RefSeq) proteasome subunit alpha type-7 [K02731; EC 3.4.25.1]
* PSMB1 (141740835): 20S proteasome subunit beta 6 [K02732; EC 3.4.25.1]
* PSMB2 (141733016): 20S proteasome subunit beta 4 [K02734; EC 3.4.25.1]
* PSMB3 (141732669): 20S proteasome subunit beta 3 [K02735; EC 3.4.25.1]
* PSMB7 (141751846): 20S proteasome subunit beta 2 [K02739; EC 3.4.25.1]
* PSMD2 (141744532): 26S proteasome regulatory subunit N1 [K03028]
* PSMD14 (141746297): 26S proteasome regulatory subunit N11 [K03030]
* PSMD8 (141736751): 26S proteasome regulatory subunit N12 [K03031]
* PSMD1 (141745441): 26S proteasome regulatory subunit N2 [K03032]
* PSMD12 (141751403): 26S proteasome regulatory subunit N5 [K03035]
* PSMD11 (141732711): 26S proteasome regulatory subunit N6 [K03036]
* PSMD6 (141749519): 26S proteasome regulatory subunit N7 [K03037]
* PSMD7 (141741691): 26S proteasome regulatory subunit N8 [K03038]
* PSMD13 (141743015): 26S proteasome regulatory subunit N9 [K03039]
* PSMC2 (141738562): 26S proteasome regulatory subunit T1 [K03061]
* PSMC1 (141742667): 26S proteasome regulatory subunit T2 [K03062]
* PSMC6 (141742083): 26S proteasome regulatory subunit T4 [K03064]
* PSMC3 (141742350): 26S proteasome regulatory subunit T5 [K03065]
* IFNG (141737700): interferon gamma [K04687]
* ADRM1 (141750201): 26S proteasome regulatory subunit N13 [K06691]
* PSMD9 (141750683): 26S proteasome non-ATPase regulatory subunit 9 [K06693]
* PSME3 (141732832): proteasome activator subunit 3 (PA28 gamma) [K06698]
* PSME4 (141740257): proteasome activator subunit 4 [K06699]
* PSMF1 (141750340): proteasome inhibitor subunit 1 (PI31) [K06700]
* SEM1 (141738782): (RefSeq) 26S proteasome complex subunit SEM1 [K10881]
* POMP (141735554): proteasome maturation protein [K11599]

This pathway is Proteasome - Larus michahellis (yellow-legged gull).
KEGG pathway lmic03050
Class: Genetic Information Processing > Folding, sorting and degradation
